Coenzyme A biosynthesis in Bisbaumannia pacifica

Class: Cofactor biosynthesis. Proteins placed by automatic annotation (unreviewed entries).

Sub-pathway: CoA from (R)-pantothenate
Step 1 of 5: pantothenate kinase (EC 2.7.1.33). Genes: coaX (HPA02_26980, A0A510XD15)
  (R)-pantothenate + ATP = (R)-4'-phosphopantothenate + ADP + H(+) [RHEA:16373]
Step 3 of 5: phosphopantothenoylcysteine decarboxylase (EC 4.1.1.36); phosphopantothenate--cysteine ligase (CTP) (EC 6.3.2.5). Genes: coaBC (HPA02_30270, A0A510XBC4)
  N-[(R)-4-phosphopantothenoyl]-L-cysteine + H(+) = (R)-4'-phosphopantetheine + CO2 [RHEA:16793]
  (R)-4'-phosphopantothenate + L-cysteine + CTP = N-[(R)-4-phosphopantothenoyl]-L-cysteine + CMP + diphosphate + H(+) [RHEA:19397]
Step 4 of 5: pantetheine-phosphate adenylyltransferase (EC 2.7.7.3). Genes: coaD (HPA02_19150, A0A510X856)
  (R)-4'-phosphopantetheine + ATP + H(+) = 3'-dephospho-CoA + diphosphate [RHEA:19801]
Step 5 of 5: dephospho-CoA kinase (EC 2.7.1.24). Genes: coaE (HPA02_24300, A0A510XBS3)
  3'-dephospho-CoA + ATP = ADP + CoA + H(+) [RHEA:18245]
